A KEGG organism pathway
Organism: Sphingomonas alpina (Prokaryotes > Bacteria > Alphaproteobacteria > Sphingomonas)
Projected from a reference pathway through KEGG orthologs, so not all of it need apply to this organism.

Reactions:
* Succinate + Quinone => Fumarate + Hydroquinone. Quinone + Succinate <=> Hydroquinone + Fumarate (R02164, EC 1.3.5.1). Catalysed by succinate dehydrogenase flavoprotein subunit: H3Z74_13935; succinate dehydrogenase iron-sulfur subunit: H3Z74_13890; succinate dehydrogenase cytochrome b subunit: sdhC (H3Z74_13945); succinate dehydrogenase membrane anchor subunit: sdhD (H3Z74_13940).
* Ubiquinone + NADH + H+ => Ubiquinol + NAD+. Ubiquinone + NADH + H+ + 4 H+ <=> Ubiquinol + NAD+ + 4 H+ (R11945, EC 7.1.1.2). Catalysed by NADH-quinone oxidoreductase subunit A: H3Z74_10795; NADH-quinone oxidoreductase subunit B: H3Z74_10790; NADH-quinone oxidoreductase subunit C: H3Z74_10785; NADH-quinone oxidoreductase subunit D: H3Z74_10780; NADH-quinone oxidoreductase subunit E: H3Z74_10775; NADH-quinone oxidoreductase subunit F: nuoF (H3Z74_10765); NADH-quinone oxidoreductase subunit G: H3Z74_10755; NADH-quinone oxidoreductase subunit H: nuoH (H3Z74_10750); NADH-quinone oxidoreductase subunit I: nuoI (H3Z74_10745); NADH-quinone oxidoreductase subunit J: H3Z74_10740; NADH-quinone oxidoreductase subunit K: nuoK (H3Z74_10735); NADH-quinone oxidoreductase subunit L: nuoL (H3Z74_10730); NADH-quinone oxidoreductase subunit M: H3Z74_10725; NADH-quinone oxidoreductase subunit N: nuoN (H3Z74_10720).

Other genes on the map:
* H3Z74_04190: NAD(P)/FAD-dependent oxidoreductase [K03885; EC 1.6.5.9]
* petA (H3Z74_14655): ubiquinol-cytochrome c reductase iron-sulfur subunit [K00411; EC 7.1.1.8]
* H3Z74_14650: cytochrome b N-terminal domain-containing protein [K00412]
* H3Z74_14645: cytochrome c1 [K00413]
* H3Z74_19095: protoheme IX farnesyltransferase [K02257; EC 2.5.1.141]
* cyoD (H3Z74_13005): cytochrome o ubiquinol oxidase subunit IV [K02300]
* H3Z74_19110: cytochrome c oxidase subunit 3 [K02276; EC 7.1.1.9]
* ctaD (H3Z74_19050): cytochrome c oxidase subunit I [K02274; EC 7.1.1.9]
* coxB (H3Z74_19045): cytochrome c oxidase subunit II [K02275; EC 7.1.1.9]
* H3Z74_19105: cytochrome c oxidase assembly protein [K02258]
* H3Z74_11820: COX15/CtaA family protein [K02259; EC 1.17.99.9]
* cyoC (H3Z74_13010): cytochrome o ubiquinol oxidase subunit III [K02299]
* cyoB (H3Z74_13015): cytochrome o ubiquinol oxidase subunit I [K02298; EC 7.1.1.3]
* cyoA (H3Z74_13020): ubiquinol oxidase subunit II [K02297; EC 7.1.1.3]
* H3Z74_12810: cytochrome ubiquinol oxidase subunit I [K00425; EC 7.1.1.7]
* cydB (H3Z74_12805): cytochrome d ubiquinol oxidase subunit II [K00426; EC 7.1.1.7]
* H3Z74_18120: c-type cytochrome [K08738]
* H3Z74_23035: cytochrome c family protein [K08738]
* H3Z74_13595: F0F1 ATP synthase subunit alpha [K02111; EC 7.1.2.2, 7.2.2.1]
* atpD (H3Z74_13605): F0F1 ATP synthase subunit beta [K02112; EC 7.1.2.2, 7.2.2.1]
* H3Z74_13600: F0F1 ATP synthase subunit gamma [K02115]
* H3Z74_13590: F0F1 ATP synthase subunit delta [K02113]
* H3Z74_13610: ATP synthase F1 subunit epsilon [K02114]
* H3Z74_14900: F0F1 ATP synthase subunit A [K02108]
* H3Z74_14885: hypothetical protein [K02109]
* H3Z74_14890: ATPase [K02109]
* H3Z74_14895: F0F1 ATP synthase subunit C [K02110]
* ppa (H3Z74_18825): inorganic diphosphatase [K01507; EC 3.6.1.1]
* H3Z74_08980: RNA degradosome polyphosphate kinase [K00937; EC 2.7.4.1]
* ppk2 (H3Z74_07820): polyphosphate kinase 2 [K22468; EC 2.7.4.34]

Compounds on the reference map, across all species:
H2O; ATP; NAD+; NADH; Oxygen; ADP; Orthophosphate; Diphosphate; Succinate; H+; Fumarate; Triphosphate

The pathway described above: Oxidative phosphorylation - Sphingomonas alpina
KEGG pathway spap00190
Class: Metabolism > Energy metabolism

Modules complete in this genome:
* NADH:quinone oxidoreductase, prokaryotes (M00144)
* Succinate dehydrogenase, prokaryotes (M00149)
* Cytochrome bc1 complex respiratory unit (M00151)
* Cytochrome c oxidase, prokaryotes (M00155)
* Cytochrome o ubiquinol oxidase (M00417)
* F-type ATPase, prokaryotes and chloroplasts (M00157)
